Drought escape (DE) via ABA-independent pathway

Organism: Theobroma cacao
Source: Plant Reactome R-TCA-9928946

Inferred computationally, by protein orthology, from the curated rice pathway; names of forms and residue numbers follow that pathway's proteins.

Part of: Mild drought

Steps:

Reaction 1: Expression of Hd1 (ABA-independent)
Outputs: Homologues of Hd1
Location: nucleoplasm
Where:
  Homologues of Hd1 = any of TCM_014441, TCM_019107

Members (2): TCM_014441, TCM_019107